EMBL GEMs Tamlana agarivorans JW 26: Redox Metabolism
Organism: Tamlana agarivorans JW 26
3 reactions and 2 genes.
The model file names no subsystems; reactions are grouped by the subsystem or pathway that their identifiers have in BiGG, VMH, KEGG or MetaCyc, so a group may be only a fragment of its pathway.

reaction | equation | compartment | EC | gene rule | PMID
FCOAH2: Formyl coa hydrolase | Formyl-CoA + H2O => CoA + Formate + H+ | cytosol | 3.1.2.10 | - | -
PRDX: Peroxidase (multiple substrates) | Hydrogen peroxide + Methanol => Formaldehyde + 2 H2O | cytosol | 1.11.1.7 | WP_067146167.1 | -
ALDD1: Aldehyde dehydrogenase  formaldehyde  NAD | Formaldehyde + H2O + NAD+ => Formate + 2 H+ + NADH | cytosol | 1.2.1.46 | WP_067146506.1 | -

Genes: WP_067146506.1, WP_067146167.1